S-adenosyl-L-methionine biosynthesis in Xylanimonas allomyrinae

Class: Amino-acid biosynthesis. Proteins placed by automatic annotation (unreviewed entries).

Sub-pathway: S-adenosyl-L-methionine from L-methionine
Step 1 of 1: methionine adenosyltransferase (EC 2.5.1.6). Genes: metK (ET495_04860, A0A4P6EN15)
  L-methionine + ATP + H2O = S-adenosyl-L-methionine + phosphate + diphosphate [RHEA:21080]
